Biosynthesis of various plant secondary metabolites - Haemophilus haemolyticus
KEGG pathway hhz00999
Organism: Haemophilus haemolyticus (Prokaryotes > Bacteria > other Gammaproteobacteria > Haemophilus)
The steps and any description are KEGG's general ones. This genome's genes are matched to them by orthology.
Class: Metabolism > Biosynthesis of other secondary metabolites

## Reactions
- L-Methionine => S-Adenosyl-L-methionine. Orthophosphate + Diphosphate + S-Adenosyl-L-methionine <=> ATP + L-Methionine + H2O (R00177, EC 2.5.1.6). Catalysed by S-adenosylmethionine synthetase: metK (NCTC10839_01125).
- 3-Dehydroshikimate => 3,5-Dehydroshikimate. 3-Dehydroshikimate + NADP+ <=> 3,5-Dehydroshikimate + NADPH + H+ (R12885, EC 1.1.1.25). Catalysed by shikimate dehydrogenase: NCTC10839_00425, aroE (NCTC10839_00548).
